MapMan bin: RNA processing > pre-mRNA splicing > U2-type-intron-specific major spliceosome > U2 small nuclear ribonucleoprotein particle (snRNP) > protein factor (U2A)
Species: Panicum hallii
Database: MapMan bin assignment (PLAZA 5.0)
Identifier: 16.2.1.2.1
Parent bin: RNA processing > pre-mRNA splicing > U2-type-intron-specific major spliceosome > U2 small nuclear ribonucleoprotein particle (snRNP)

Genes assigned to this bin (1):
- Pahal.9G009100
